Pathway: Styrene degradation - Paenibacillus terrae
KEGG pathway pta00643
Organism: Paenibacillus terrae (Prokaryotes > Bacteria > Bacilli > Paenibacillus)
Genes are placed on KEGG's reference pathway by orthology. The organism may not use every step.
Class: Metabolism > Xenobiotics biodegradation and metabolism

## Reactions
* Acrylamide => Acrylic acid. Acrylic acid + Ammonia <=> Acrylamide + H2O (R05551, EC 3.5.1.4). Catalysed by amidase: HPL003_22105.
* 3-Vinylcatechol => 2-Hydroxy-6-oxoocta-2,4,7-trienoate. 3-Vinylcatechol + Oxygen <=> 2-Hydroxy-6-oxoocta-2,4,7-trienoate (R05404, EC 1.13.11.2). Catalysed by catechol 2,3-dioxygenase: HPL003_20810.
* 2-Phenylacetamide => Phenylacetic acid. 2-Phenylacetamide + H2O <=> Phenylacetic acid + Ammonia (R02540, EC 3.5.1.4). Catalysed by amidase: HPL003_22105.
